Glyoxylate and dicarboxylate metabolism in Roseburia inulinivorans ERR1203941
Subsystem of AGORA2 Roseburia inulinivorans ERR1203941, a genome-scale metabolic model of Roseburia inulinivorans ERR1203941, version 2.01. It holds 4 reactions and 8 genes.

1. Glyoxylate Oxidase
   glyoxylate + H2O + NAD+ => 2 H+ + NADH + oxalate(2-)  (cytosol)
   Genes: ERR1203941.contigs.RAST.CDS.371

2. lacaldehyde reductase (S-propane-1,2-diol forming), EC 1.1.1.77
   H+ + (S)-lactaldehyde + NADH <=> (S)-propane-1,2-diol + NAD+  (cytosol)
   Genes: ERR1203941.contigs.RAST.CDS.2763

3. Phosphoglycolate Phosphatase, EC 3.1.3.18
   2-phosphonatoglycolate(3-) + H2O => glycolate + phosphate  (cytosol)
   Genes: ERR1203941.contigs.RAST.CDS.809 or ERR1203941.contigs.RAST.CDS.1504

4. L(+)-tartrate dehydratase, EC 4.2.1.32
   L-tartrate => H2O + Oxaloacetate  (cytosol)
   Genes: (ERR1203941.contigs.RAST.CDS.910 or ERR1203941.contigs.RAST.CDS.1515) or (ERR1203941.contigs.RAST.CDS.1516 or ERR1203941.contigs.RAST.CDS.911)

Genes: ERR1203941.contigs.RAST.CDS.371, ERR1203941.contigs.RAST.CDS.2763, ERR1203941.contigs.RAST.CDS.809, ERR1203941.contigs.RAST.CDS.1504, ERR1203941.contigs.RAST.CDS.910, ERR1203941.contigs.RAST.CDS.1515, ERR1203941.contigs.RAST.CDS.1516, ERR1203941.contigs.RAST.CDS.911